Pathway: Basal transcription factors - Daphnia pulicaria
KEGG pathway dpz03022
Organism: Daphnia pulicaria (Eukaryotes > Animals > other Arthropods > Crustaceans)
The steps and any description are KEGG's general ones. This genome's genes are matched to them by orthology.
Class: Genetic Information Processing > Transcription

Genes
TfIIA-L (124342766): transcription initiation factor IIA subunit 1-like isoform X1 [K03122]
TfIIA-S (124349132): transcription initiation factor IIA subunit 2-like [K03123]
TfIIB (124343728): transcription initiation factor IIB-like [K03124]
124327411: transcription initiation factor IIB-like [K03124]
124311321: transcription initiation factor IIB-like [K03124]
124342795: TATA box-binding protein-like 1 [K03120]
124349952: TATA-box-binding protein-like [K03120]
Tbp (124352636): TATA-box-binding protein 2-like [K03120]
Taf1 (124336628): transcription initiation factor TFIID subunit 1-like [K03125; EC 2.3.1.48, 2.7.11.1]
Taf2 (124336877): transcription initiation factor TFIID subunit 2-like [K03128]
Taf7 (124314155): transcription initiation factor TFIID subunit 7-like [K03132]
Taf8 (124327254): transcription initiation factor TFIID subunit 8-like [K14649]
124320665: protein PRRC2C-like [K14650]
124349109: transcription initiation factor TFIID subunit 10-like [K03134]
Taf5 (124336938): transcription initiation factor TFIID subunit 5-like [K03130]
124348946: TAF5-like RNA polymerase II p300/CBP-associated factor-associated factor 65 kDa subunit 5L [K03130]
124336050: transcription initiation factor TFIID subunit 4-like isoform X1 [K03129]
Taf6 (124314678): transcription initiation factor TFIID subunit 6-like [K03131]
Taf9 (124343772): transcription initiation factor TFIID subunit 9-like [K14535]
124350739: transcription initiation factor TFIID subunit 11-like [K03135]
Taf11 (124350826): transcription initiation factor TFIID subunit 11-like [K03135]
TfIIEalpha (124320380): general transcription factor IIE subunit 1-like isoform X1 [K03136]
TfIIEbeta (124341251): general transcription factor IIE subunit 2-like [K03137]
124326425: general transcription factor IIE subunit 2-like [K03137]
TfIIFalpha (124344143): general transcription factor IIF subunit 1-like [K03138]
TfIIFbeta (124349924): general transcription factor IIF subunit 2-like [K03139; EC 5.6.2.-]
Tfb1 (124350601): general transcription factor IIH subunit 1-like [K03141]
Ssl1 (124311222): general transcription factor IIH subunit 2-like [K03142]
Tfb4 (124311323): general transcription factor IIH subunit 3-like [K03143]
hay (124327033): general transcription and DNA repair factor IIH helicase subunit XPB-like [K10843; EC 5.6.2.4]
Xpd (124340914): general transcription and DNA repair factor IIH helicase subunit XPD-like [K10844; EC 5.6.2.3]
Tfb5 (124311543): general transcription factor IIH subunit 5-like [K10845]
Cdk7 (124327211): cyclin-dependent kinase 7-like [K02202; EC 2.7.11.22, 2.7.11.23]
Mat1 (124336125): CDK-activating kinase assembly factor MAT1-like [K10842]
CycH (124327224): cyclin-H-like [K06634]
